A KEGG organism pathway
Organism: Flavobacterium anhuiense (Prokaryotes > Bacteria > Bacteroidota > Flavobacterium)
The steps and any description are KEGG's general ones. This genome's genes are matched to them by orthology.

## Reactions
  alpha-D-Ribose 1,2-cyclic phosphate 5-phosphate => D-Ribose 1,5-bisphosphate. alpha-D-Ribose 1,2-cyclic phosphate 5-phosphate + H2O <=> D-Ribose 1,5-bisphosphate (R10205, EC 3.1.4.55). Catalysed by phosphoribosyl 1,2-cyclic phosphate phosphodiesterase: rnz_1 (BB050_00205).
  2-Aminoethylphosphonate => 2-Acetamidoethylphosphonate. Acetyl-CoA + 2-Aminoethylphosphonate <=> 2-Acetamidoethylphosphonate + CoA (R11479, EC 2.3.1.280). Catalysed by (aminoalkyl)phosphonate N-acetyltransferase / [protein]-L-lysine N-acetyltransferase: BB050_01880.

The pathway described above: Phosphonate and phosphinate metabolism - Flavobacterium anhuiense
KEGG pathway fjg00440
Class: Metabolism > Metabolism of other amino acids
